# Phosphotransferase system (PTS) - Staphylococcus xylosus SMQ-121
KEGG pathway sxl02060
Organism: Staphylococcus xylosus SMQ-121 (Prokaryotes > Bacteria > Bacilli > Staphylococcus)
Genes are placed on KEGG's reference pathway by orthology. The organism may not use every step.
Class: Environmental Information Processing > Membrane transport

Interactions and regulation (reference wiring, genes placed by orthology):
  SXYLSMQ121_1709 [ptsI] activates SXYLSMQ121_1710 [ptsH] by phosphorylation.
  SXYLSMQ121_1710 [ptsH] activates SXYLSMQ121_1355 [crr], SXYLSMQ121_1075 [nagE], the complex of SXYLSMQ121_0253 [malX] + SXYLSMQ121_1355 [crr], SXYLSMQ121_0549 [scrA]/SXYLSMQ121_0627 [scrA], SXYLSMQ121_0059 [bglF]/SXYLSMQ121_0524 [bglF], the complex of SXYLSMQ121_2293 [treB] + SXYLSMQ121_1355 [crr], SXYLSMQ121_0758 [cmtB]/SXYLSMQ121_0760 [mtlA], the complex of SXYLSMQ121_0264 [ulaA] + SXYLSMQ121_0262 [ulaC] + SXYLSMQ121_0263 [ulaB], SXYLSMQ121_0366 [ptsG] and SXYLSMQ121_0274 [manP] by phosphorylation.
  SXYLSMQ121_1355 [crr] is linked to D-Glucose 6-phosphate (relation type not given).
  SXYLSMQ121_0366 [ptsG] is linked to D-Glucose 6-phosphate (relation type not given).
  SXYLSMQ121_1075 [nagE] is linked to N-Acetyl-D-glucosamine 6-phosphate (relation type not given).
  The complex of SXYLSMQ121_0253 [malX] + SXYLSMQ121_1355 [crr] is linked to Maltose 6'-phosphate/D-Glucose 6-phosphate (relation type not given).
  SXYLSMQ121_0059 [bglF]/SXYLSMQ121_0524 [bglF] is linked to Arbutin 6-phosphate/Salicin 6-phosphate (relation type not given).
  SXYLSMQ121_0549 [scrA]/SXYLSMQ121_0627 [scrA] is linked to Sucrose 6-phosphate (relation type not given).
  SXYLSMQ121_1355 [crr] is linked to Arbutin 6-phosphate/Salicin 6-phosphate/6-Phospho-beta-D-glucosyl-(1,4)-D-glucose (relation type not given).
  SXYLSMQ121_1355 [crr] is linked to N-Acetylmuramic acid 6-phosphate (relation type not given).
  The complex of SXYLSMQ121_2293 [treB] + SXYLSMQ121_1355 [crr] is linked to alpha,alpha'-Trehalose 6-phosphate (relation type not given).
  SXYLSMQ121_0274 [manP] activates D-Mannose 6-phosphate by phosphorylation.
  SXYLSMQ121_0758 [cmtB]/SXYLSMQ121_0760 [mtlA] is linked to D-Mannitol 1-phosphate (relation type not given).
  The complex of SXYLSMQ121_0264 [ulaA] + SXYLSMQ121_0262 [ulaC] + SXYLSMQ121_0263 [ulaB] is linked to L-Ascorbate 6-phosphate (relation type not given).
  SXYLSMQ121_1710 [ptsH] activates SXYLSMQ121_1996 [fruA] by phosphorylation.
  D-Glucose is linked to SXYLSMQ121_1355 [crr] (relation type not given).
  SXYLSMQ121_1997 [fruK] is linked to beta-D-Fructose 1,6-bisphosphate (relation type not given).
  N-Acetyl-D-glucosamine is linked to SXYLSMQ121_1075 [nagE] (relation type not given).
  Maltose/D-Glucose is linked to the complex of SXYLSMQ121_0253 [malX] + SXYLSMQ121_1355 [crr] (relation type not given).
  D-Glucose/D-Glucoside is linked to SXYLSMQ121_0366 [ptsG] (relation type not given).
  Sucrose is linked to SXYLSMQ121_0549 [scrA]/SXYLSMQ121_0627 [scrA] (relation type not given).
  Arbutin/Salicin is linked to SXYLSMQ121_0059 [bglF]/SXYLSMQ121_0524 [bglF] (relation type not given).
  Arbutin/Salicin/Cellobiose is linked to SXYLSMQ121_1355 [crr] (relation type not given).
  alpha,alpha-Trehalose is linked to the complex of SXYLSMQ121_2293 [treB] + SXYLSMQ121_1355 [crr] (relation type not given).
  N-Acetylmuramate is linked to SXYLSMQ121_1355 [crr] (relation type not given).
  Mannitol is linked to SXYLSMQ121_0758 [cmtB]/SXYLSMQ121_0760 [mtlA] (relation type not given).
  D-Mannose activates SXYLSMQ121_0274 [manP] by phosphorylation.
  Ascorbate is linked to the complex of SXYLSMQ121_0264 [ulaA] + SXYLSMQ121_0262 [ulaC] + SXYLSMQ121_0263 [ulaB] (relation type not given).

Genes:
  SXYLSMQ121_1709: Phosphoenolpyruvate-protein phosphotransferase of PTS system [K08483; EC 2.7.3.9]
  SXYLSMQ121_1710: Phosphotransferase system, phosphocarrier protein HPr [K02784]
  SXYLSMQ121_0366: PTS system, glucose-specific IIC component [K20118; EC 2.7.1.199]
  SXYLSMQ121_1355: PTS system, glucose-specific IIA component [K02777; EC 2.7.1.-]
  SXYLSMQ121_1075: PTS system, N-acetylglucosamine-specific IIB component [K02804; EC 2.7.1.193]
  SXYLSMQ121_0253: PTS system, maltose and glucose-specific IIC component [K02791; EC 2.7.1.199, 2.7.1.208]
  SXYLSMQ121_0549: PTS system, sucrose-specific IIB component [K02810; EC 2.7.1.211]
  SXYLSMQ121_0627: PTS system, N-acetylmuramic acid-specific IIB component [K02810; EC 2.7.1.211]
  SXYLSMQ121_0059: PTS system, arbutin-, cellobiose-, and salicin-specific IIBC component [K02757; EC 2.7.1.-]
  SXYLSMQ121_0524: PTS system, beta-glucoside-specific IIB component [K02757; EC 2.7.1.-]
  SXYLSMQ121_0616: PTS system, maltose and glucose-specific IIC component [K02750; EC 2.7.1.208, 2.7.1.-]
  SXYLSMQ121_2102: PTS system, maltose and glucose-specific IIC component [K02750; EC 2.7.1.208, 2.7.1.-]
  SXYLSMQ121_2293: PTS system, trehalose-specific IIB component [K02819; EC 2.7.1.201]
  SXYLSMQ121_0274: PTS system, mannose-specific IIB component [K25814; EC 2.7.1.191]
  SXYLSMQ121_0758: PTS system, mannitol-specific IIA component [K02798; EC 2.7.1.197]
  SXYLSMQ121_0760: PTS system, mannitol-specific IIB component [K02800; EC 2.7.1.197]
  SXYLSMQ121_0262: PTS system, IIA component [K02821; EC 2.7.1.194]
  SXYLSMQ121_0263: hypothetical protein [K02822; EC 2.7.1.194]
  SXYLSMQ121_0264: Putative integral membrane protein [K03475]
  SXYLSMQ121_1996: PTS system, fructose-specific IIA component [K02770; EC 2.7.1.202]
  SXYLSMQ121_1997: 1-phosphofructokinase [K00882; EC 2.7.1.56]
